# Sobic.005G117400 targets

Organism: Sorghum bicolor
Source: PlantRegMap
Method: promoter scan with the factor's binding motif, no further support

Genes with the motif in their promoter (269):
Sobic.001G016700, Sobic.001G017300, Sobic.001G054900, Sobic.001G056200, Sobic.001G063900, Sobic.001G069500, Sobic.001G090900, Sobic.001G119500, Sobic.001G132300, Sobic.001G154400, Sobic.001G162000, Sobic.001G162200, Sobic.001G166600, Sobic.001G169300, Sobic.001G174700, Sobic.001G187000, Sobic.001G190600, Sobic.001G224500, Sobic.001G234100, Sobic.001G242400, Sobic.001G251000, Sobic.001G251650, Sobic.001G261456, Sobic.001G343601, Sobic.001G353400,
Sobic.001G357700, Sobic.001G379200, Sobic.001G386400, Sobic.001G387900, Sobic.001G394900, Sobic.001G448400, Sobic.001G451200, Sobic.001G464200, Sobic.001G481900, Sobic.001G485901, Sobic.001G493900, Sobic.001G512300, Sobic.001G513650, Sobic.002G000900, Sobic.002G001500, Sobic.002G004900, Sobic.002G009200, Sobic.002G017400, Sobic.002G079300, Sobic.002G087800, Sobic.002G102000, Sobic.002G121701, Sobic.002G133600, Sobic.002G182500, Sobic.002G187400,
Sobic.002G188700, Sobic.002G198600, Sobic.002G216801, Sobic.002G224400, Sobic.002G224900, Sobic.002G232700, Sobic.002G234400, Sobic.002G244400, Sobic.002G246200, Sobic.002G249800, Sobic.002G258100, Sobic.002G277900, Sobic.002G284901, Sobic.002G285001, Sobic.002G291700, Sobic.002G298700, Sobic.002G303900, Sobic.002G305700, Sobic.002G314950, Sobic.002G316301, Sobic.002G320300, Sobic.002G328500, Sobic.002G334000, Sobic.002G361001, Sobic.002G367700,
Sobic.002G370200, Sobic.002G373400, Sobic.002G391300, Sobic.002G398100, Sobic.002G412001, Sobic.002G418400, Sobic.003G006100, Sobic.003G016000, Sobic.003G033100, Sobic.003G037700, Sobic.003G069750, Sobic.003G118100, Sobic.003G151800, Sobic.003G162700, Sobic.003G208900, Sobic.003G211300, Sobic.003G221700, Sobic.003G239200, Sobic.003G250700, Sobic.003G264500, Sobic.003G290900, Sobic.003G303000, Sobic.003G305000, Sobic.003G314000, Sobic.003G324800,
Sobic.003G352900, Sobic.003G358100, Sobic.003G372200, Sobic.003G377000, Sobic.003G381400, Sobic.003G385700, Sobic.003G400900, Sobic.003G412100, Sobic.003G417100, Sobic.003G429300, Sobic.003G433900, Sobic.004G005100, Sobic.004G009200, Sobic.004G047300, Sobic.004G051800, Sobic.004G087800, Sobic.004G090100, Sobic.004G119800, Sobic.004G120500, Sobic.004G120550, Sobic.004G120600, Sobic.004G164300, Sobic.004G165000, Sobic.004G165600, Sobic.004G182300,
Sobic.004G205900, Sobic.004G231100, Sobic.004G231350, Sobic.004G243500, Sobic.004G245300, Sobic.004G260800, Sobic.004G264100, Sobic.004G298500, Sobic.004G311300, Sobic.004G337066, Sobic.004G356900, Sobic.004G357300, Sobic.005G000100, Sobic.005G012200, Sobic.005G027100, Sobic.005G032400, Sobic.005G034500, Sobic.005G063500, Sobic.005G075200, Sobic.005G111900, Sobic.005G120400, Sobic.005G133350, Sobic.005G172900, Sobic.005G183000, Sobic.005G191900,
Sobic.005G192100, Sobic.005G203750, Sobic.005G207300, Sobic.005G208700, Sobic.005G220740, Sobic.005G226200, Sobic.006G003600, Sobic.006G003601, Sobic.006G012800, Sobic.006G013100, Sobic.006G021250, Sobic.006G054900, Sobic.006G062100, Sobic.006G086700, Sobic.006G093200, Sobic.006G117600, Sobic.006G142850, Sobic.006G150500, Sobic.006G150600, Sobic.006G168500, Sobic.006G172100, Sobic.006G178100, Sobic.006G254200, Sobic.006G269700, Sobic.007G002200,
Sobic.007G006100, Sobic.007G011600, Sobic.007G024200, Sobic.007G040150, Sobic.007G042300, Sobic.007G044000, Sobic.007G072000, Sobic.007G072133, Sobic.007G075800, Sobic.007G079500, Sobic.007G086600, Sobic.007G092900, Sobic.007G112900, Sobic.007G120000, Sobic.007G125100, Sobic.007G125800, Sobic.007G133900, Sobic.007G159100, Sobic.007G165600, Sobic.007G175800, Sobic.007G176300, Sobic.007G205100, Sobic.007G210801, Sobic.008G003300, Sobic.008G003600,
Sobic.008G009200, Sobic.008G015000, Sobic.008G018300, Sobic.008G048900, Sobic.008G053600, Sobic.008G074400, Sobic.008G076700, Sobic.008G083000, Sobic.008G083500, Sobic.008G085050, Sobic.008G111400, Sobic.008G116100, Sobic.008G117100, Sobic.008G131400, Sobic.008G134100, Sobic.008G134500, Sobic.008G135800, Sobic.008G151366, Sobic.008G184201, Sobic.008G190700, Sobic.008G192400, Sobic.009G020600, Sobic.009G040800, Sobic.009G042500, Sobic.009G055400,
Sobic.009G068500, Sobic.009G111000, Sobic.009G112700, Sobic.009G118100, Sobic.009G122375, Sobic.009G178300, Sobic.009G183600, Sobic.009G207500, Sobic.009G209200, Sobic.009G213800, Sobic.010G002400, Sobic.010G018300, Sobic.010G019800, Sobic.010G023132, Sobic.010G032400, Sobic.010G034900, Sobic.010G037200, Sobic.010G045400, Sobic.010G059100, Sobic.010G094200, Sobic.010G103300, Sobic.010G109700, Sobic.010G111400, Sobic.010G111500, Sobic.010G113000,
Sobic.010G120350, Sobic.010G130400, Sobic.010G130500, Sobic.010G133250, Sobic.010G134700, Sobic.010G166100, Sobic.010G173300, Sobic.010G175700, Sobic.010G189600, Sobic.010G209900, Sobic.010G214100, Sobic.010G233800, Sobic.010G238900, Sobic.010G242000, Sobic.010G254200, Sobic.010G267700, Sobic.010G268400, Sobic.K005800, Sobic.K007200
